Organism: Mannheimia pernigra. Proteins placed by automatic annotation (unreviewed entries).

Sub-pathway: 2-hydroxy-3-oxobutyl phosphate from D-ribulose 5-phosphate
Step 1 of 1: 3,4-dihydroxy-2-butanone-4-phosphate synthase (EC 4.1.99.12); GTP cyclohydrolase II (EC 3.5.4.25). Genes: ribBA (HV559_09340, A0A7D5HTN5)
  D-ribulose 5-phosphate = (2S)-2-hydroxy-3-oxobutyl phosphate + formate + H(+) [RHEA:18457]
  GTP + 4 H2O = 2,5-diamino-6-hydroxy-4-(5-phosphoribosylamino)-pyrimidine + formate + 2 phosphate + 3 H(+) [RHEA:23704]

Sub-pathway: 5-amino-6-(D-ribitylamino)uracil from GTP
Step 2 of 4: diaminohydroxyphosphoribosylaminopyrimidine deaminase (EC 3.5.4.26); 5-amino-6-(5-phosphoribosylamino)uracil reductase (EC 1.1.1.193). Genes: ribD (HV559_09350, A0A7D5HRC4)
  2,5-diamino-6-hydroxy-4-(5-phosphoribosylamino)-pyrimidine + H2O + H(+) = 5-amino-6-(5-phospho-D-ribosylamino)uracil + NH4(+) [RHEA:21868]
  5-amino-6-(5-phospho-D-ribitylamino)uracil + NADP(+) = 5-amino-6-(5-phospho-D-ribosylamino)uracil + NADPH + H(+) [RHEA:17845]

Sub-pathway: riboflavin from 2-hydroxy-3-oxobutyl phosphate and 5-amino-6-(D-ribitylamino)uracil
Step 1 of 2: 6,7-dimethyl-8-ribityllumazine synthase (EC 2.5.1.78). Genes: ribH (HV559_09335, A0A7D5HVQ4)
  (2S)-2-hydroxy-3-oxobutyl phosphate + 5-amino-6-(D-ribitylamino)uracil = 6,7-dimethyl-8-(1-D-ribityl)lumazine + phosphate + 2 H2O + H(+) [RHEA:26152]

Pathway: riboflavin biosynthesis (cofactor biosynthesis) in Mannheimia pernigra.
